A KEGG organism pathway
Organism: Candidatus Atelocyanobacterium thalassa (Prokaryotes > Bacteria > Cyanobacteriota > Atelocyanobacterium)
Derived from the reference map by orthology, which does not show that the pathway is active here.

Reactions:
* 1-Deoxy-D-xylulose 5-phosphate + Iminoglycine + Thiocarboxy-[sulfur-carrier protein] => 2-[(2R,5Z)-2-Carboxy-4-methylthiazol-5(2H)-ylidene]ethyl phosphate. 1-Deoxy-D-xylulose 5-phosphate + Iminoglycine + Thiocarboxy-[sulfur-carrier protein] <=> 2-[(2R,5Z)-2-Carboxy-4-methylthiazol-5(2H)-ylidene]ethyl phosphate + Sulfur-carrier protein + 2 H2O (R10247, EC 2.8.1.10). Catalysed by thiazole synthase: UCYN_06800.
* 4-Amino-5-hydroxymethyl-2-methylpyrimidine diphosphate + 2-(2-Carboxy-4-methylthiazol-5-yl)ethyl phosphate => Thiamin monophosphate. 4-Amino-5-hydroxymethyl-2-methylpyrimidine diphosphate + 2-(2-Carboxy-4-methylthiazol-5-yl)ethyl phosphate <=> Thiamin monophosphate + Diphosphate + CO2 (R10712, EC 2.5.1.3). Catalysed by thiamine-phosphate pyrophosphorylase: UCYN_02100.
* Thiamin monophosphate => Thiamin diphosphate. ATP + Thiamin monophosphate <=> ADP + Thiamin diphosphate (R00617, EC 2.7.4.16). Catalysed by thiamine-monophosphate kinase: UCYN_03940.
* Glycine => Iminoglycine. Glycine + Oxygen <=> Iminoglycine + Hydrogen peroxide (R07463, EC 1.4.3.19). Catalysed by glycine oxidase: UCYN_06790, UCYN_11480.
* 4-Amino-5-hydroxymethyl-2-methylpyrimidine diphosphate + 4-Methyl-5-(2-phosphooxyethyl)thiazole => Thiamin monophosphate. 4-Amino-5-hydroxymethyl-2-methylpyrimidine diphosphate + 4-Methyl-5-(2-phosphooxyethyl)thiazole <=> Diphosphate + Thiamin monophosphate (R03223, EC 2.5.1.3). Catalysed by thiamine-phosphate pyrophosphorylase: UCYN_02100.
* Thiamin diphosphate => Thiamin triphosphate. Thiamin diphosphate + ADP <=> Thiamin triphosphate + AMP (R11319, EC 2.7.4.3). Catalysed by adenylate kinase: UCYN_10460.
* D-Glyceraldehyde 3-phosphate + Pyruvate => 1-Deoxy-D-xylulose 5-phosphate. Pyruvate + D-Glyceraldehyde 3-phosphate <=> 1-Deoxy-D-xylulose 5-phosphate + CO2 (R05636, EC 2.2.1.7). Catalysed by 1-deoxy-D-xylulose-5-phosphate synthase: UCYN_03050.
* [Enzyme]-cysteine + L-Cysteine => [Enzyme]-S-sulfanylcysteine. [Enzyme]-cysteine + L-Cysteine <=> [Enzyme]-S-sulfanylcysteine + L-Alanine (R07460, EC 2.8.1.7). Catalysed by cysteine desulfurase: UCYN_04940, UCYN_06120.

Other genes on the map:
* UCYN_01660: ribosome small subunit-dependent GTPase

This pathway is Thiamine metabolism - Candidatus Atelocyanobacterium thalassa.
KEGG pathway cyu00730
Class: Metabolism > Metabolism of cofactors and vitamins
